EMBL GEMs Paenisporosarcina quisquiliarum SK 55: Valine, leucine and isoleucine degradation
Organism: Paenisporosarcina quisquiliarum SK 55
7 reactions and 9 genes.
The model file names no subsystems; reactions are grouped by the subsystem or pathway that their identifiers have in BiGG, VMH, KEGG or MetaCyc, so a group may be only a fragment of its pathway.

reaction | equation | compartment | EC | gene rule | PMID
ECOAH12: 3-hydroxyacyl-CoA dehydratase (3-hydroxyisobutyryl-CoA) (mitochondria) | H2O + 2-Methylprop-2-enoyl-CoA => (S)-3-Hydroxyisobutyryl-CoA | cytosol | 4.2.1.17 | - | -
ECOAH9ir: 2 Methylprop 2 enoyl CoA  2 Methylbut 2 enoyl CoA | H2O + Trans-2-Methylbut-2-enoyl-CoA <=> (S)-3-Hydroxy-2-methylbutyryl-CoA | cytosol | 4.2.1.17 | WP_090564133.1 or WP_090566695.1 | -
HACD9: 3 hydroxyacyl CoA dehydrogenase  2 Methylacetoacetyl CoA | NAD+ + (S)-3-Hydroxy-2-methylbutyryl-CoA <=> H+ + NADH + 2-Methyl-3-acetoacetyl-CoA | cytosol | 1.1.1.35 | WP_090567026.1 | -
MACCOAT: 2-Methylacetyl-CoA thiolase | CoA + 2-Methyl-3-acetoacetyl-CoA => Acetyl-CoA + Propanoyl-CoA | cytosol | 2.3.1.9 | WP_090561880.1 or WP_090567029.1 | -
OIVD1r: 2-oxoisovalerate dehydrogenase (acylating; 4-methyl-2-oxopentaoate) | 4-Methyl-2-oxopentanoate + CoA + NAD+ => CO2 + NADH + Isovaleryl-CoA | cytosol | 1.2.1.25 | WP_090563649.1 and WP_090563651.1 and WP_090563653.1 and WP_090563654.1 | -
OIVD2: 2-oxoisovalerate dehydrogenase (acylating; 3-methyl-2-oxobutanoate) | 3-Methyl-2-oxobutanoate + CoA + NAD+ => CO2 + NADH + Isobutyryl-CoA | cytosol | 1.2.1.25 | WP_090563649.1 and WP_090563651.1 and WP_090563653.1 and WP_090563654.1 | -
OIVD3: 2-oxoisovalerate dehydrogenase (acylating; 3-methyl-2-oxopentanoate) | (S)-3-Methyl-2-oxopentanoate + CoA + NAD+ => CO2 + NADH + 2-Methylbutanoyl-CoA | cytosol | 1.2.1.25 | WP_090563649.1 and WP_090563651.1 and WP_090563653.1 and WP_090563654.1 | -